Myo-inositol degradation into D-glucuronate in Buteo japonicus

Class: Polyol metabolism. Proteins placed by automatic annotation (unreviewed entries).

Sub-pathway: D-glucuronate from myo-inositol
Step 1 of 1: inositol oxygenase (EC 1.13.99.1). Genes: ENSBJAG00000009923.1 (A0A8C0BDM1)
  myo-inositol + O2 = D-glucuronate + H2O + H(+) [RHEA:23696]
